Pathway: Amino sugar and nucleotide sugar metabolism - Xiphias gladius (swordfish)
KEGG pathway xgl00520
Organism: Xiphias gladius (swordfish) (Eukaryotes > Animals > Fishes > other Teleostei)
Projected from a reference pathway through KEGG orthologs, so not all of it need apply to this organism.
Class: Metabolism > Glycan biosynthesis and metabolism

## UDP-GlcNAc biosynthesis, eukaryotes, Fru-6P => UDP-GlcNAc (module M00892, complete in this genome)
(1) D-Fructose 6-phosphate => D-Glucosamine 6-phosphate. L-Glutamine + D-Fructose 6-phosphate <=> L-Glutamate + D-Glucosamine 6-phosphate (R00768, EC 2.6.1.16). Catalysed by glutamine---fructose-6-phosphate transaminase (isomerizing): gfpt2 (120785431), gfpt1 (120805319).
(2) D-Glucosamine 6-phosphate => N-Acetyl-D-glucosamine 6-phosphate. Acetyl-CoA + D-Glucosamine 6-phosphate <=> CoA + N-Acetyl-D-glucosamine 6-phosphate (R02058, EC 2.3.1.4). Catalysed by glucosamine-phosphate N-acetyltransferase: gnpnat1 (120792835).
(3) N-Acetyl-D-glucosamine 6-phosphate <=> N-Acetyl-alpha-D-glucosamine 1-phosphate (R08193, EC 5.4.2.3). Catalysed by phosphoacetylglucosamine mutase: pgm3 (120788598).
(4) N-Acetyl-alpha-D-glucosamine 1-phosphate => UDP-N-acetyl-alpha-D-glucosamine. UTP + N-Acetyl-alpha-D-glucosamine 1-phosphate <=> Diphosphate + UDP-N-acetyl-alpha-D-glucosamine (R00416, EC 2.7.7.23). Catalysed by UDP-N-acetylglucosamine/UDP-N-acetylgalactosamine diphosphorylase: uap1 (120791263), uap1l1 (120806879).

## UDP-Glc biosynthesis, Glc => UDP-Glc (module M00549, complete in this genome)
(1) alpha-D-Glucose => alpha-D-Glucose 6-phosphate. ATP + alpha-D-Glucose <=> ADP + alpha-D-Glucose 6-phosphate (R01786, EC 2.7.1.1, 2.7.1.2). Catalysed by hexokinase: hk1 (120782943), 120800055, 120803049, hk2 (120805150); glucokinase: gck (120805335).
(2) alpha-D-Glucose 6-phosphate <=> D-Glucose 1-phosphate. D-Glucose 1-phosphate <=> alpha-D-Glucose 6-phosphate (R00959, EC 5.4.2.2). Catalysed by phosphoglucomutase: pgm1 (120790986), 120799143; phosphoglucomutase / phosphopentomutase: pgm2 (120800866).
(3) D-Glucose 1-phosphate <=> UDP-glucose. UTP + D-Glucose 1-phosphate <=> Diphosphate + UDP-glucose (R00289, EC 2.7.7.9). Catalysed by UTP--glucose-1-phosphate uridylyltransferase: ugp2b (120796013), 120799942.

## GDP-Man biosynthesis, Man => GDP-Man (module M01015, complete in this genome)
(1) D-Mannose => D-Mannose 6-phosphate. ATP + D-Mannose <=> ADP + D-Mannose 6-phosphate (R01326, EC 2.7.1.1). Catalysed by hexokinase: hk1, 120800055, 120803049, hk2.
(2) D-Mannose 6-phosphate <=> D-Mannose 1-phosphate (R01818, EC 5.4.2.8). Catalysed by phosphomannomutase: pmm1 (120788181), pmm2 (120800013).
(3) D-Mannose 1-phosphate <=> GDP-mannose. GTP + D-Mannose 1-phosphate <=> Diphosphate + GDP-mannose (R00885, EC 2.7.7.13). Catalysed by mannose-1-phosphate guanylyltransferase: gmppb (120783301), gmppaa (120801924).

## UDP-Gal biosynthesis, Gal => UDP-Gal (module M00554, complete in this genome)
(1) alpha-D-Galactose => alpha-D-Galactose 1-phosphate. ATP + alpha-D-Galactose <=> ADP + alpha-D-Galactose 1-phosphate (R01092, EC 2.7.1.6). Catalysed by galactokinase: galk1 (120794123).
(2) alpha-D-Galactose 1-phosphate <=> UDP-alpha-D-galactose. UDP-glucose + alpha-D-Galactose 1-phosphate <=> D-Glucose 1-phosphate + UDP-alpha-D-galactose (R00955, EC 2.7.7.12). Catalysed by UDPglucose--hexose-1-phosphate uridylyltransferase: galt (120806278).

## GDP-L-Fuc biosynthesis, L-Fuc => GDP-L-Fuc (module M01001, complete in this genome)
(1) L-Fucose => L-Fucose 1-phosphate. ATP + L-Fucose <=> ADP + L-Fucose 1-phosphate (R03161, EC 2.7.1.52). Catalysed by fucokinase: 120793790.
(2) L-Fucose 1-phosphate <=> GDP-L-fucose. GTP + L-Fucose 1-phosphate <=> Diphosphate + GDP-L-fucose (R01951, EC 2.7.7.30). Catalysed by fucose-1-phosphate guanylyltransferase: fpgt (120790530).

## UDP-Xyl/L-Ara biosynthesis, UDP-Glc => UDP-Xyl => UDP-L-Ala (module M00997, partly present)
(1) UDP-glucose => UDP-glucuronate. UDP-glucose + H2O + 2 NAD+ <=> UDP-glucuronate + 2 NADH + 2 H+ (R00286, EC 1.1.1.22). Catalysed by UDPglucose 6-dehydrogenase: ugdh (120799868).
(2) UDP-glucuronate => UDP-D-xylose. UDP-glucuronate <=> UDP-D-xylose + CO2 (R01384, EC 4.1.1.35). Catalysed by UDP-glucuronate decarboxylase: uxs1 (120801390).
(3) UDP-D-xylose <=> UDP-L-arabinose. Reaction R01473. No gene is listed for this step.

## Further reactions
* N-Acetyl-alpha-D-galactosamine 1-phosphate <=> UDP-N-acetyl-D-galactosamine. UTP + N-Acetyl-alpha-D-galactosamine 1-phosphate <=> Diphosphate + UDP-N-acetyl-D-galactosamine (R10183, EC 2.7.7.83). Catalysed by UDP-N-acetylglucosamine/UDP-N-acetylgalactosamine diphosphorylase: uap1, uap1l1.
* N-Acetyl-D-glucosamine => N-Acetyl-D-glucosamine 6-phosphate. ATP + N-Acetyl-D-glucosamine <=> ADP + N-Acetyl-D-glucosamine 6-phosphate (R01201, EC 2.7.1.59). Catalysed by N-acetylglucosamine kinase: nagk (120797078).
* D-Fructose 6-phosphate <=> D-Mannose 6-phosphate. D-Mannose 6-phosphate <=> D-Fructose 6-phosphate (R00772, EC 5.3.1.8). Catalysed by mannose-6-phosphate isomerase: mpi (120793829).
* UDP-glucose <=> UDP-alpha-D-galactose (R00291, EC 5.1.3.2). Catalysed by UDP-glucose 4-epimerase: gale (120794980).
* D-Glucuronate => D-Glucuronate 1-phosphate. ATP + D-Glucuronate <=> ADP + D-Glucuronate 1-phosphate (R01476, EC 2.7.1.43). Catalysed by glucuronokinase: 120791653.
* D-Glucosamine 6-phosphate => D-Fructose 6-phosphate. D-Glucosamine 6-phosphate + H2O <=> D-Fructose 6-phosphate + Ammonia (R00765, EC 3.5.99.6). Catalysed by glucosamine-6-phosphate deaminase: gnpda1 (120785214), 120795694.
* UDP-N-acetyl-alpha-D-glucosamine => Chitin. UDP-N-acetyl-alpha-D-glucosamine + Chitin <=> UDP + Chitin (R02335, EC 2.4.1.16). Catalysed by chitin synthase: 120786465, 120786466, chs1 (120790809).
* Chitin => N-Acetyl-D-glucosamine. Chitin + H2O <=> N-Acetyl-D-glucosamine + Chitin (R01206, EC 3.2.1.14). Catalysed by chitinase: chia.1 (120782898), 120803332, 120803334, 120803438, 120803873, 120807097, 120807098, 120807555.
* N-Acetyl-D-glucosamine <=> N-Acetyl-D-mannosamine (R01207, EC 5.1.3.8). Catalysed by N-acylglucosamine 2-epimerase: 120804423.
* N-Acetyl-D-mannosamine => N-Acetyl-D-mannosamine 6-phosphate. ATP + N-Acetyl-D-mannosamine <=> ADP + N-Acetyl-D-mannosamine 6-phosphate (R02705, EC 2.7.1.60). Catalysed by bifunctional UDP-N-acetylglucosamine 2-epimerase / N-acetylmannosamine kinase: gne (120800274).
* N-Acetyl-D-glucosamine 6-phosphate => D-Glucosamine 6-phosphate. N-Acetyl-D-glucosamine 6-phosphate + H2O <=> D-Glucosamine 6-phosphate + Acetate (R02059, EC 3.5.1.25). Catalysed by N-acetylglucosamine-6-phosphate deacetylase: amdhd2 (120788217).
* D-Glucosamine => D-Glucosamine 6-phosphate. ATP + D-Glucosamine <=> ADP + D-Glucosamine 6-phosphate (R01961, EC 2.7.1.1). Catalysed by hexokinase: hk1, 120800055, 120803049, hk2.
* Chitin => Chitobiose. Chitin + H2O <=> Chitobiose + Chitin (R02334, EC 3.2.1.14). Catalysed by chitinase: chia.1, 120803332, 120803334, 120803438, 120803873, 120807097, 120807098, 120807555.
* Chitobiose => N-Acetyl-D-glucosamine. Chitobiose + H2O <=> 2 N-Acetyl-D-glucosamine (R00022, EC 3.2.1.52). Catalysed by hexosaminidase: hexb (120806142).
* alpha-D-Glucose 6-phosphate <=> beta-D-Fructose 6-phosphate (R02740, EC 5.3.1.9). Catalysed by glucose-6-phosphate isomerase: gpia (120792727), gpib (120796098).
* alpha-D-Glucose 6-phosphate <=> D-Fructose 6-phosphate (R13199, EC 5.3.1.9). Catalysed by glucose-6-phosphate isomerase: gpia, gpib.
* D-Fructose => D-Fructose 6-phosphate. ATP + D-Fructose <=> ADP + D-Fructose 6-phosphate (R00760, EC 2.7.1.1). Catalysed by hexokinase: hk1, 120800055, 120803049, hk2.
* N-Acetyl-D-galactosamine => N-Acetyl-alpha-D-galactosamine 1-phosphate. N-Acetyl-D-galactosamine + ATP <=> N-Acetyl-alpha-D-galactosamine 1-phosphate + ADP (R08967, EC 2.7.1.157). Catalysed by N-acetylgalactosamine kinase: galk2 (120793693).

## Compounds on the reference map, across all species
UDP-glucose; D-Glucose; UDP-N-acetyl-alpha-D-glucosamine; UDP-alpha-D-galactose; D-Fructose 6-phosphate; D-Fructose; GDP-mannose; D-Glucose 1-phosphate; N-Acetyl-D-glucosamine; D-Mannose; UDP-glucuronate; D-Xylose; UDP-D-xylose; D-Glucuronate; UDP-N-acetyl-D-galactosamine; D-Arabinose; L-Arabinose; alpha-D-Glucose; D-Mannose 6-phosphate; GDP-L-fucose; D-Glucosamine; D-Galacturonate; D-Glucosamine 6-phosphate; N-Acetyl-D-glucosamine 6-phosphate; GDP-glucose; alpha-D-Galactose 1-phosphate; Chitin; ADP-glucose; CDP-glucose; UDP-D-galacturonate; D-Mannose 1-phosphate; N-Acetyl-D-mannosamine; alpha-D-Glucose 6-phosphate; Pectin; Chitosan; dTDP-glucose; UDP-L-arabinose; GDP-D-mannuronate; alpha-D-Galactose; L-Fucose; UDP-N-acetylmuramate; N-Acetyl-D-galactosamine; UDP-N-acetyl-D-mannosamine; UDP-apiose; Chitobiose; D-Galactosamine; GDP-L-galactose; 1,4-beta-D-Xylan; Arabinan; N-Acetylmuramate; L-Fucose 1-phosphate; UDP-alpha-D-galactofuranose; alpha-D-Xylose 1-phosphate; beta-L-Arabinose 1-phosphate; 1-Phospho-alpha-D-galacturonate; N-Acetyl-D-mannosamine 6-phosphate; N-Acetyl-alpha-D-glucosamine 1-phosphate; UDP-N-acetyl-3-(1-carboxyvinyl)-D-glucosamine; D-Glucuronate 1-phosphate; D-Glucosaminide; alpha-D-Glucosamine 1-phosphate; N-Acetyl-D-galactosamine 6-phosphate; D-Galactosamine 6-phosphate; UDP-6-sulfoquinovose; GDP-L-gulose; alpha-D-Arabinopyranose 1-phosphate; N-Acetylmuramic acid 6-phosphate; GDP-D-arabinopyranose; N-Acetyl-alpha-D-galactosamine 1-phosphate; UDP-L-arabinofuranose; 1,6-Anhydro-N-acetyl-beta-muramate; N-Acetylmuramic acid alpha-1-phosphate; alpha-D-Galactosamine 1-phosphate

## Modules complete in this genome
* UDP-Glc biosynthesis, Glc => UDP-Glc (M00549)
* UDP-Gal biosynthesis, Gal => UDP-Gal (M00554)
* UDP-GlcNAc biosynthesis, eukaryotes, Fru-6P => UDP-GlcNAc (M00892)
* UDP-GlcNAc biosynthesis, GlcNAc => UDP-GlcNAc (M01003)
* GDP-Man biosynthesis, Man => GDP-Man (M01015)
* GDP-L-Fuc biosynthesis, L-Fuc => GDP-L-Fuc (M01001)
* GDP-Man biosynthesis, Fru-6P => GDP-Man (M01000)

## Related pathways
* Glycolysis / Gluconeogenesis; Pentose and glucuronate interconversions; Fructose and mannose metabolism; Galactose metabolism; Ascorbate and aldarate metabolism; Starch and sucrose metabolism; N-Glycan biosynthesis; Neomycin, kanamycin and gentamicin biosynthesis; Biosynthesis of various nucleotide sugars
